# PK04004.1 targets

Organism: Cannabis sativa
Source: PlantRegMap
Method: promoter scan with the factor's binding motif, no further support

Genes with the motif in their promoter (587):
PK00100.1, PK00102.1, PK00102.2, PK00102.3, PK00107.2, PK00107.2_2, PK00130.1_2, PK00134.1, PK00144.1_2, PK00244.1, PK00251.1, PK00260.1_104, PK00260.1_143, PK00261.10, PK00261.8, PK00349.1, PK00367.1, PK00390.1, PK00390.2, PK00390.2_2, PK00390.2_5, PK00390.4, PK00444.1, PK00444.1_2, PK00627.2,
PK00684.1, PK00692.1, PK00763.2, PK00763.2_2, PK00765.1, PK00789.1, PK00872.1, PK00872.1_5, PK00872.1_6, PK00872.3, PK00872.3_2, PK00879.1, PK00911.3, PK01190.4, PK01217.1, PK01255.1_3, PK01255.1_4, PK01380.3_2, PK01380.4_10, PK01380.4_5, PK01380.4_7, PK01450.1, PK01450.1_2, PK01487.1_743, PK01491.5,
PK01491.6, PK01527.1_2, PK01527.2, PK01562.1, PK01566.1, PK01658.1, PK01751.1_2, PK01759.1, PK01759.1_2, PK01831.1_3, PK01970.1_62, PK01973.1, PK01973.1_2, PK02064.1, PK02160.1, PK02232.1, PK02235.1_3, PK02278.3_2, PK02278.3_3, PK02329.1_11, PK02351.2, PK02355.1_2, PK02379.2, PK02399.1, PK02399.1_2,
PK02493.1_3, PK02529.2, PK02542.1_4, PK02557.1, PK02557.1_2, PK02612.1, PK02612.2, PK02647.2, PK02647.2_2, PK02674.1, PK02674.1_2, PK02674.1_3, PK02677.1_102, PK02677.1_114, PK02677.1_115, PK02677.1_48, PK02677.1_59, PK02677.2_129, PK02677.2_142, PK02677.2_143, PK02677.2_54, PK02677.2_59, PK02677.2_70, PK02687.1_2, PK02713.3,
PK02714.1_2, PK02744.1, PK02795.1_2, PK02836.1, PK02860.1_3, PK02882.6, PK02978.2, PK02987.2_112, PK02987.2_223, PK02987.4_131, PK02987.4_143, PK02987.4_264, PK03046.1, PK03101.1, PK03149.1_2, PK03149.2, PK03219.2, PK03259.1_2, PK03263.1, PK03267.1, PK03267.1_2, PK03303.3, PK03317.1_9, PK03364.2, PK03412.1,
PK03447.1_3, PK03846.2, PK03846.3, PK03940.1_5, PK03940.1_6, PK04273.2, PK04477.1_2, PK04488.1, PK04611.1, PK04660.2, PK04724.1_2, PK04774.1, PK04793.2, PK05014.1, PK05014.1_2, PK05022.2, PK05113.1, PK05127.1, PK05188.2_2, PK05188.2_4, PK05208.3, PK05208.4, PK05302.1_3, PK05302.1_4, PK05377.1_2,
PK05377.1_3, PK05463.1_2, PK05463.1_3, PK05598.2, PK05598.2_2, PK05612.4, PK05664.1_2, PK05701.1, PK05701.1_2, PK05728.2, PK05735.1, PK05814.1, PK05814.1_2, PK05814.2, PK05814.2_2, PK05833.1_2, PK05896.1, PK05939.5, PK06090.1_2, PK06127.1, PK06135.1_2, PK06167.2, PK06262.1, PK06378.1_2, PK06378.1_3,
PK06445.1_2, PK06486.1, PK06486.1_2, PK06546.1, PK06575.1, PK06599.1, PK06614.4_26, PK06633.1, PK06751.1_2, PK06770.2, PK06772.1_4, PK06776.1, PK06776.1_2, PK06796.3, PK06803.1_3, PK06803.1_6, PK06816.1, PK06816.1_2, PK06828.1, PK06841.1, PK06896.4, PK06917.1, PK07024.1, PK07026.2, PK07151.1,
PK07195.1, PK07195.1_2, PK07286.1, PK07286.2, PK07317.2, PK07317.2_2, PK07350.1_5, PK07350.2, PK07372.1, PK07373.1, PK07373.1_4, PK07494.1, PK07536.3, PK07568.1_3, PK07880.1, PK07921.1, PK07921.1_2, PK07934.1_2, PK07981.1_3, PK07994.1, PK08072.1, PK08103.1, PK08115.1, PK08138.1, PK08191.1,
PK08228.1_2, PK08316.1, PK08370.1, PK08370.1_2, PK08379.1_3, PK08379.1_4, PK08552.1, PK08592.1, PK08937.1_2, PK08968.1, PK08984.1, PK09008.1, PK09059.1, PK09072.1, PK09072.1_2, PK09093.4, PK09101.2, PK09200.1, PK09237.1, PK09284.1, PK09301.1, PK09322.1, PK09349.1, PK09349.1_2, PK09354.1_2,
PK09416.1_3, PK09416.1_4, PK09441.1, PK09441.1_2, PK09666.1, PK09701.1, PK09750.1_3, PK09773.1, PK09773.1_3, PK09901.1, PK09901.1_2, PK10173.1_2, PK10183.1_2, PK10242.2, PK10294.1_2, PK10301.1_2, PK10382.1, PK10404.1_2, PK10404.2_2, PK10419.1, PK10434.1_2, PK10461.1, PK10461.3, PK10556.8, PK10655.1,
PK10839.2, PK10887.1, PK10896.1_2, PK10896.1_3, PK10897.1, PK10902.1, PK10941.1_2, PK10941.1_3, PK11018.1_11, PK11176.1_2, PK11177.1_2, PK11257.1, PK11288.1, PK11288.1_2, PK11314.1, PK11526.1_4, PK11558.1, PK11635.1, PK11635.1_2, PK11742.1, PK11929.2, PK11955.2, PK11955.3, PK12094.1, PK12108.1,
PK12117.1, PK12191.1, PK12193.1, PK12427.1_6, PK12457.1_2, PK12465.1_2, PK12465.1_3, PK12465.1_4, PK12465.1_5, PK12529.1, PK12544.1_2, PK12616.1, PK12808.1, PK12838.1_2, PK12986.1_2, PK13062.1, PK13062.1_2, PK13246.1, PK13280.20_2, PK13557.1, PK13572.1, PK13692.3_8, PK13855.1, PK13908.1, PK13922.1_2,
PK13932.1, PK13953.1_2, PK13953.3, PK13955.1_4, PK14033.1_2, PK14033.1_3, PK14097.1, PK14112.1, PK14112.1_4, PK14137.1_3, PK14137.1_4, PK14285.1_2, PK14333.1, PK14335.1, PK14384.1, PK14384.5, PK14441.1, PK14465.1, PK14490.2, PK14528.1_2, PK14528.1_4, PK14581.1_3, PK14581.2, PK14581.2_3, PK14590.1,
PK14590.1_3, PK14638.1_3, PK14638.1_5, PK14727.1, PK14737.1, PK14871.1, PK14922.1, PK14922.1_2, PK14972.2_3, PK15099.1, PK15224.1, PK15253.1_2, PK15582.2_3, PK15582.2_4, PK15623.1, PK15642.1, PK15665.1, PK15665.2_3, PK15834.1_2, PK15834.2_2, PK15874.1_5, PK15962.2, PK15988.1, PK16020.1, PK16034.1,
PK16060.1_2, PK16090.4, PK16277.1, PK16299.1_162, PK16299.1_294, PK16416.1_2, PK16425.1, PK16501.1, PK16525.1_2, PK16573.1, PK16573.1_2, PK16604.1, PK16604.1_2, PK16604.1_3, PK16735.1_3, PK16789.2, PK16789.3, PK17231.5, PK17248.1, PK17369.1_16, PK17369.1_19, PK17369.1_2, PK17369.1_23, PK17369.1_33, PK17369.1_36,
PK17369.1_65, PK17369.1_7, PK17369.1_72, PK17369.3_3, PK17369.9, PK17369.9_11, PK17369.9_12, PK17369.9_14, PK17369.9_17, PK17369.9_19, PK17369.9_2, PK17369.9_4, PK17369.9_5, PK17369.9_6, PK17369.9_7, PK17369.9_8, PK17369.9_9, PK17386.1, PK17427.1_2, PK17427.3_2, PK17439.1, PK17802.1, PK17802.1_2, PK17825.2, PK17975.1,
PK17978.1, PK17978.1_2, PK18017.1, PK18017.1_2, PK18152.2_2, PK18162.1, PK18162.1_2, PK18195.1_2, PK18299.1, PK18358.1, PK18549.1_77, PK18562.1_3, PK18606.1_3, PK18678.1, PK18703.1, PK18711.3_2, PK18768.1, PK18768.1_2, PK18908.1, PK18999.1, PK18999.2, PK19005.1, PK19005.1_2, PK19027.1, PK19081.1_3,
PK19159.1_2, PK19173.2, PK19487.1_2, PK19553.1_9, PK19564.1, PK19604.1_2, PK19736.1_2, PK19736.1_3, PK19763.1, PK19783.1, PK19783.1_2, PK19809.1, PK19825.1_2, PK19910.1_3, PK19970.1, PK20015.2, PK20021.1, PK20099.1_2, PK20099.1_4, PK20111.2, PK20139.1_2, PK20160.1, PK20244.1, PK20485.1_2, PK20541.1,
PK20814.1_5, PK20974.1, PK21118.1, PK21224.1, PK21459.1, PK21459.1_2, PK21567.1_2, PK21567.1_3, PK21699.1_4, PK21747.1, PK21781.1_3, PK21881.2_2, PK21881.3, PK22016.1_2, PK22030.1_6, PK22221.1, PK22243.1_2, PK22358.1, PK22445.1, PK22445.1_2, PK22500.1, PK22638.1_2, PK22689.1, PK22896.1, PK22960.1_16,
PK23069.1, PK23185.1, PK23185.1_2, PK23299.1_34, PK23299.1_37, PK23549.2, PK23631.1, PK23953.1, PK24061.1, PK24065.1, PK24168.1, PK24494.1, PK24516.1, PK24587.1, PK24633.1, PK24733.1, PK24733.1_2, PK24735.1, PK24735.1_3, PK24735.1_4, PK24756.1, PK24810.1_2, PK25171.1_2, PK25171.1_5, PK25179.1,
PK25406.1, PK25406.1_2, PK25494.1, PK25494.1_2, PK25494.1_3, PK25715.1, PK25715.1_2, PK25758.1_2, PK25779.1, PK25889.1, PK25923.1_4, PK26011.1, PK26099.1, PK26100.1, PK26109.1_11, PK26220.1, PK26480.1, PK26544.1, PK26590.1, PK26592.1, PK26817.1, PK26828.1, PK26837.1, PK26877.1_2, PK27111.1,
PK27322.1, PK27420.1, PK27420.2, PK27471.1, PK27750.1_3, PK27803.1, PK28057.1, PK28158.1, PK28158.1_2, PK28259.1_2, PK28420.1_2, PK28420.1_4, PK28433.1, PK28456.1, PK28496.1, PK28519.1, PK28537.1, PK28709.1, PK28709.1_2, PK28829.1, PK28830.1, PK28830.1_2, PK28863.1, PK28975.1, PK29113.1,
PK29239.1, PK29310.1, PK29310.1_2, PK29420.1, PK29420.1_2, PK29431.1_2, PK29548.1, PK29565.1_3, PK29636.1, PK29636.1_2, PK29712.1, PK29811.1_2
